Organism: Rattus norvegicus

Receptors in cell-cell communication lists:
1. Dsg1: listed by ConnectomeDB2025; inferred from the human pair; PMID 27298358
2. Dsg2: listed by ConnectomeDB2025; inferred from the human pair; PMID 27298358
3. Dsg3: listed by ConnectomeDB2025; inferred from the human pair; PMID 27298358
4. Dsg4 (Desmoglein-4): listed by ConnectomeDB2025; inferred from the human pair; PMID 27298358

Ligand: Dsc1